PpGpp biosynthesis in Lentibacillus amyloliquefaciens

Class: Purine metabolism. Proteins placed by automatic annotation (unreviewed entries).

Sub-pathway: ppGpp from GTP
Step 1 of 2: GTP diphosphokinase (EC 2.7.6.5). Genes: AOX59_05900 (A0A0U4DYS6)
  GTP + ATP = guanosine 3'-diphosphate 5'-triphosphate + AMP [RHEA:22088]

Not placed at a step:
Other members. Genes: AOX59_08405 (A0A0U4FRX4)
